# AT5G43410 targets

Organism: Arabidopsis thaliana
Source: PlantRegMap

Targets with a motif in open or footprinted chromatin (1112):
2-Cys Prx B, A/N-InvC, ABCB29, ABCG32, ABCG42, ABCG43, ABI5, ABO5, ABR1, ACA11, ACA4, ACD11, ACR11, ACR5, ADNT1, ADR1-L2, AE7, AGC2-1, AGD6, AGL26, AGL30, AHG2, AIRP2, AKR2, ALA1,
ALIS1, ALMT9, AMK2, AMT1;1, ANT1, APC7, APE1, APR2, ARP5, ARP6, ARPC1B, ARV1, ASA1, ASF1B, ASG3, AT-HF, AT-IE, AT1G01100, AT1G01910, AT1G01920, AT1G01930, AT1G01940, AT1G02074, AT1G02160, AT1G02180,
AT1G02190, AT1G02740, AT1G02750, AT1G02890, AT1G02960, AT1G03106, AT1G03140, AT1G03150, AT1G03540, AT1G03650, AT1G03940, AT1G04945, AT1G05380, AT1G05840, AT1G06002, AT1G06200, AT1G06210, AT1G06590, AT1G06840, AT1G07160, AT1G07170, AT1G07840, AT1G08390, AT1G08400, AT1G08410,
AT1G09730, AT1G10140, AT1G10720, AT1G11220, AT1G11630, AT1G11640, AT1G11710, AT1G12020, AT1G12150, AT1G12160, AT1G12180, AT1G13780, AT1G14060, AT1G14300, AT1G14310, AT1G14810, AT1G15125, AT1G15150, AT1G15165, AT1G15230, AT1G15240, AT1G15825, AT1G16445, AT1G16480, AT1G16489,
AT1G16630, AT1G16650, AT1G16740, AT1G17330, AT1G17665, AT1G17744, AT1G17860, AT1G18540, AT1G18680, AT1G19650, AT1G19960, AT1G20060, AT1G20065, AT1G20490, AT1G20691, AT1G21000, AT1G22860, AT1G23070, AT1G23850, AT1G24040, AT1G24050, AT1G24350, AT1G25275, AT1G25682, AT1G27008,
AT1G27090, AT1G27200, AT1G27480, AT1G28760, AT1G29320, AT1G29470, AT1G29680, AT1G30090, AT1G30475, AT1G30800, AT1G31150, AT1G31410, AT1G31730, AT1G31835, AT1G31840, AT1G31870, AT1G32530, AT1G32650, AT1G32660, AT1G33290, AT1G33415, AT1G34010, AT1G34315, AT1G34360, AT1G34570,
AT1G43860, AT1G43910, AT1G44920, AT1G47340, AT1G48200, AT1G48210, AT1G48580, AT1G49170, AT1G50000, AT1G50380, AT1G50410, AT1G50510, AT1G51310, AT1G51370, AT1G51550, AT1G51580, AT1G52220, AT1G52750, AT1G53325, AT1G53330, AT1G53430, AT1G53440, AT1G53760, AT1G53780, AT1G53785,
AT1G54670, AT1G54680, AT1G55265, AT1G55820, AT1G55930, AT1G56130, AT1G56140, AT1G56180, AT1G56220, AT1G57660, AT1G57720, AT1G57860, AT1G60505, AT1G60525, AT1G60545, AT1G60760, AT1G61540, AT1G61770, AT1G62181, AT1G62422, AT1G62970, AT1G63350, AT1G64140, AT1G64142, AT1G64620,
AT1G65080, AT1G66475, AT1G66900, AT1G68300, AT1G68770, AT1G69000, AT1G69070, AT1G69300, AT1G70220, AT1G70600, AT1G70640, AT1G71140, AT1G71370, AT1G71730, AT1G71740, AT1G71850, AT1G71865, AT1G72090, AT1G72460, AT1G72530, AT1G72890, AT1G72900, AT1G73320, AT1G73820, AT1G73875,
AT1G73940, AT1G74330, AT1G74370, AT1G74390, AT1G74400, AT1G74456, AT1G75200, AT1G75210, AT1G75335, AT1G76590, AT1G77460, AT1G77480, AT1G77540, AT1G77770, AT1G78265, AT1G78750, AT1G78790, AT1G78990, AT1G79020, AT1G79075, AT1G79210, AT1G79220, AT1G79260, AT1G80750, AT2G01060,
AT2G01070, AT2G01640, AT2G01810, AT2G01920, AT2G02400, AT2G03380, AT2G03660, AT2G03667, AT2G05760, AT2G05812, AT2G06000, AT2G15630, AT2G16800, AT2G17020, AT2G17360, AT2G17630, AT2G17705, AT2G18400, AT2G18410, AT2G18750, AT2G19680, AT2G19910, AT2G20060, AT2G20330, AT2G20635,
AT2G20690, AT2G20920, AT2G21090, AT2G21290, AT2G21690, AT2G21700, AT2G21860, AT2G22400, AT2G22530, AT2G22802, AT2G23070, AT2G23118, AT2G23321, AT2G23390, AT2G23940, AT2G24360, AT2G24395, AT2G25640, AT2G25800, AT2G27330, AT2G27340, AT2G27505, AT2G28600, AT2G28790, AT2G28920,
AT2G29679, AT2G29770, AT2G31018, AT2G31140, AT2G31981, AT2G33180, AT2G33840, AT2G34970, AT2G35040, AT2G35050, AT2G35480, AT2G35605, AT2G37310, AT2G37320, AT2G37362, AT2G37478, AT2G37480, AT2G38330, AT2G39020, AT2G40020, AT2G40430, AT2G40760, AT2G40820, AT2G41760, AT2G42080,
AT2G42230, AT2G42240, AT2G42450, AT2G42650, AT2G42720, AT2G43140, AT2G43235, AT2G43370, AT2G43760, AT2G44040, AT2G44195, AT2G44255, AT2G44420, AT2G44500, AT2G44730, AT2G44735, AT2G45315, AT2G45530, AT2G45685, AT2G46900, AT2G47370, AT2G48000, AT2G48100, AT3G01313, AT3G01316,
AT3G01360, AT3G01820, AT3G01920, AT3G01930, AT3G02065, AT3G02080, AT3G02390, AT3G02420, AT3G02650, AT3G02760, AT3G03010, AT3G03020, AT3G03150, AT3G03610, AT3G03890, AT3G04210, AT3G04732, AT3G04890, AT3G05250, AT3G05570, AT3G06470, AT3G07215, AT3G07530, AT3G07565, AT3G09410,
AT3G09430, AT3G09580, AT3G09630, AT3G09890, AT3G10060, AT3G10750, AT3G10840, AT3G10845, AT3G11120, AT3G11470, AT3G11591, AT3G11960, AT3G12260, AT3G12585, AT3G12870, AT3G12880, AT3G13175, AT3G13223, AT3G13225, AT3G13229, AT3G13230, AT3G13275, AT3G13277, AT3G13700, AT3G13780,
AT3G14075, AT3G14120, AT3G14740, AT3G15010, AT3G15251, AT3G15280, AT3G15357, AT3G16990, AT3G17030, AT3G18230, AT3G18310, AT3G18950, AT3G19360, AT3G19508, AT3G19630, AT3G21805, AT3G22100, AT3G22660, AT3G22920, AT3G22980, AT3G23940, AT3G24040, AT3G24068, AT3G24070, AT3G24080,
AT3G24506, AT3G24570, AT3G25430, AT3G25660, AT3G25790, AT3G26147, AT3G26580, AT3G26630, AT3G26700, AT3G28310, AT3G29305, AT3G29330, AT3G32930, AT3G44190, AT3G44430, AT3G44830, AT3G45040, AT3G45050, AT3G45638, AT3G45740, AT3G45770, AT3G46450, AT3G46600, AT3G47630, AT3G48490,
AT3G48800, AT3G48810, AT3G48880, AT3G49100, AT3G49560, AT3G49910, AT3G50140, AT3G50790, AT3G51180, AT3G51265, AT3G51270, AT3G51644, AT3G51650, AT3G51980, AT3G52060, AT3G52070, AT3G52130, AT3G52860, AT3G53440, AT3G53890, AT3G54250, AT3G54625, AT3G54750, AT3G55690, AT3G56120,
AT3G56200, AT3G56830, AT3G56840, AT3G57460, AT3G57570, AT3G57630, AT3G58020, AT3G58110, AT3G58140, AT3G58600, AT3G58660, AT3G59068, AT3G59340, AT3G59450, AT3G60320, AT3G60960, AT3G60980, AT3G61010, AT3G61260, AT3G61420, AT3G62200, AT3G62422, AT3G62710, AT3G63390, AT3G63400,
AT4G00030, AT4G00585, AT4G01400, AT4G01860, AT4G02200, AT4G02820, AT4G02940, AT4G03030, AT4G04925, AT4G05460, AT4G08580, AT4G09580, AT4G10740, AT4G10750, AT4G11300, AT4G11355, AT4G12060, AT4G13500, AT4G13720, AT4G14310, AT4G14920, AT4G15030, AT4G15730, AT4G15810, AT4G15820,
AT4G16155, AT4G16900, AT4G16915, AT4G17760, AT4G18205, AT4G19010, AT4G19150, AT4G19220, AT4G19390, AT4G19970, AT4G20030, AT4G21720, AT4G23330, AT4G23840, AT4G23930, AT4G24050, AT4G25315, AT4G25386, AT4G25710, AT4G25719, AT4G26120, AT4G26480, AT4G26980, AT4G27090, AT4G27100,
AT4G27270, AT4G27852, AT4G27870, AT4G28005, AT4G28010, AT4G28020, AT4G28180, AT4G30780, AT4G31010, AT4G31810, AT4G32600, AT4G32960, AT4G33060, AT4G33355, AT4G35380, AT4G35730, AT4G35850, AT4G36000, AT4G36510, AT4G36520, AT4G37190, AT4G37380, AT4G38225, AT4G38932, AT4G39150,
AT4G39404, AT4G39580, AT4G39870, AT4G40065, AT5G01175, AT5G01670, AT5G01780, AT5G01910, AT5G01940, AT5G01970, AT5G01980, AT5G02220, AT5G02450, AT5G02815, AT5G02870, AT5G03030, AT5G03100, AT5G03870, AT5G04047, AT5G04050, AT5G04520, AT5G04885, AT5G05330, AT5G05450, AT5G05795,
AT5G06120, AT5G06280, AT5G06360, AT5G07135, AT5G07140, AT5G08139, AT5G08415, AT5G09380, AT5G09390, AT5G09540, AT5G09770, AT5G11230, AT5G11760, AT5G12190, AT5G13340, AT5G13590, AT5G13610, AT5G13760, AT5G14680, AT5G14850, AT5G14970, AT5G15175, AT5G16860, AT5G18180, AT5G18200,
AT5G18470, AT5G18790, AT5G18800, AT5G19025, AT5G19050, AT5G19300, AT5G19900, AT5G19960, AT5G22280, AT5G22870, AT5G23520, AT5G23535, AT5G24130, AT5G24593, AT5G24640, AT5G25070, AT5G25080, AT5G25800, AT5G25990, AT5G26180, AT5G26710, AT5G26731, AT5G27390, AT5G27400, AT5G27410,
AT5G27970, AT5G27990, AT5G28000, AT5G36280, AT5G38520, AT5G38670, AT5G39020, AT5G40660, AT5G40670, AT5G41265, AT5G41270, AT5G42770, AT5G44450, AT5G45490, AT5G45790, AT5G47030, AT5G47090, AT5G47660, AT5G47930, AT5G48240, AT5G48730, AT5G49400, AT5G49435, AT5G49840, AT5G50460,
AT5G51110, AT5G51960, AT5G52070, AT5G52380, AT5G53070, AT5G53440, AT5G55220, AT5G55508, AT5G55580, AT5G55855, AT5G56670, AT5G57290, AT5G57345, AT5G57391, AT5G57567, AT5G58160, AT5G58370, AT5G58450, AT5G61090, AT5G63000, AT5G63010, AT5G63080, AT5G63085, AT5G63440, AT5G63520,
AT5G63680, AT5G64170, AT5G64180, AT5G64650, AT5G64735, AT5G65445, AT5G65560, AT5G65570, AT5G65575, AT5G65615, AT5G66860, AT5G67170, AT5G67220, AT5G67290, ATARD2, ATG10, ATG18C, ATL63, ATNTT2, AtPOT1b, ATRPAC42, ATSUV3, ATXR2, BAS1, BEH4,
BGAL14, BGLU46, BIO2, BIOF, BLOS1, BOP2, BPM4, BPS3, BRXL1, BSK4, BTF3, BZIP25, BZIP53, c-NAD-MDH1, Cand1, Cand6, CARAB-AK-LYS, CAT5, CCC1, CCS, CDC6, CDF1, CER7, CFIM-25, CFM2,
CH1, cICDH, CIPK15, CIPK17, CIPK7, CIPK9, CKA2, CKA3, CLE14, CLE40, CLV1, CMT2, COBL2, COS1, CPB, cpHsc70-2, CPK5, CPNIFS, CPSF73-II, CRD1, CRF6, CRK24, CSDP1, CSLE1, CSP3,
CSR1, CUL1, CW7, CXE13, CYCA3;4, CYCP4;1, CYP706A1, CYP71B21, DAA1, DBP1, DBR1, DECOY, DI21, DIM1A, DRH1, DRM2, DRT102, DTA4, E1 ALPHA, ECR1, EDA6, EDA9, EIF2, EIF4B1, eIF6A,
ELF7, ELO3, ELP2, EMB1303, emb1513, emb2734, emb2742, EMB2752, EMB2786, EMB2788, EMB93, EMP1, ENO1, ENODL18, ENODL7, ERF1-2, ERF10, ERF11, EX1, EXO70B2, EXO70D1, EXO70D3, EXO70E2, EXO84B, EYE,
FBA4, FBP7, FCLY, FDM3, FEI1, FES1, Fes1C, FHA2, FHY1, FLA8, FLOT1, FLU, FMO GS-OX5, FPA, FRA1, FRI, FRO3, FTRA2, ftsh4, FtsHi1, FZL, FZR3, GAF1, GAMMA-H2AX, GATL4,
GAUT3, GCH, GEM, GER2, GH9B18, GIP1, GLCAK, GLN1.3, GLT1, GLX1, GPAT4, GPAT6, GRF6, GSTF10, GSTU12, GSTU13, HDG10, HEMC, HEN2, HIT1, HMA5, HMGB2, HMGB5, HSF1, HSFA2,
HSP93-III, HTB11, HVA22H, HVA22K, HY5, IAA20, IMD1, IMD2, IMD3, IMPL1, IMS1, INH3, IQD23, IQD5, IRX9-L, ISPF, LACS6, LAX1, LBD11, LBD4, LCV1, LFR, Lhca6, LHCB4.2, LINC1,
LLG1, LOH1, LPPbeta, LSF1, LSM1B, LSP1, LTPG1, LWD2, MAF5, MAML-4, MC8, MCM8, MEE12, MEE15, MEF19, MEI1, MENG, MGP3, MGT7, Mik, MIR158a, MIR403, MIR777, MIR823, MIR848,
MPK3, MSRA5, mtACP2, MTM1, MTP11, MUR3, MYB68, MYC3, NAC004, NAC3, NAF1, NAGK, NBP35, NDPK2, NF-YA6, NF-YC1, NF-YC11, NFU2, NHL25, NIT4, NOF1, NOXY38, NPX1, NRAMP6, NRPA2,
NRPB2, NTRC, OLEO1, OMR1, ORA59, ORG4, ORP1A, OTC, OTP43, OVA1, P5CS1, PABN1, PD1, PDCB5, pde191, PDE247, PDE320, PDIL5-1, PEP, PEX13, PFK2, PFK6, PGY1, PHT3;3, PIRL2,
PK1, PLA2-ALPHA, PLS, PnsB1, PP2-A15, PP2-B1, PPR40, PQL3, PRA1.E, PRA1.F4, PRHA, PRMT1A, PRMT3, PRORP2, PSAD-2, PSAH2, PSAO, PSP, PTAC6, PTP1, PUB24, PUB49, PUP14, PUP18, PUP7,
RAB1C, RABA1g, RABA2c, RAD23A, RAD23C, RAD54, RAE1, RALF23, RAN3, RAP2.7, RAP2.9, RAS1, RBOHB, RBP45A, RBP45B, RCY1, RECQL2, REV3, RGLG3, RHA1B, RHB1A, RHL2, RIE1, RKF3, RLK,
RLK902, RLP50, ROS3, RPL23AA, RPS10B, RPS14, RPS15AD, RPS2, RPSAb, RRG, RS2Z32, RS31a, SAR1, SAR3, SC35, SD3, SDG20, SDN2, SECE1, SHOT1, SIB1, SIB2, SIGC, SIP2, SIR,
SK18, SK2, SK20, SK21, SLO1, smB, SNRK2.3, SOS4, SOS5, SOX, SPL14, SPL2, STRS2, SULA, SVL1, SYN1, SYP42, TAF15b, TAFII21, TAS2, TBL27, TDP1, TERT, TEX1, Tic20-I,
TIC21, TIM13, TMT1, TOC1, TOP3A, TPK2, TRM82, TSA1, TSK, TTG1, TUA2, U6-1, UBA1A, UBC32, UBP17, UBP7, UCC2, UDG4, UGT71C3, UP6, UPL1, UTR1, VIP3, VPS35A, VPS60.2,
VRN5, WRKY33, WRKY45, WRKY75, WTF9, XRN3, XXT4, XXT5, Y14, YLS8, YLS9, ZAT11
